# Hippo signaling pathway - fly - Daktulosphaira vitifoliae (grape phylloxera)
KEGG pathway dvt04391
Organism: Daktulosphaira vitifoliae (grape phylloxera) (Eukaryotes > Animals > Insects > other Insecta)
Projected from a reference pathway through KEGG orthologs, so not all of it need apply to this organism.
Class: Environmental Information Processing > Signal transduction

[Interactions and regulation (reference wiring, genes placed by orthology)]
  ds binds ft.
  ft indirectly inhibits dachs.
  dachs inhibits wts.
  wts inhibits yki by phosphorylation.
  ed binds ed.
  ed binds 126893968 [ACTB_G1]/126903113 [ACTB_G1]/126907999 [ACTB_G1].
  126893968 [ACTB_G1]/126903113 [ACTB_G1]/126907999 [ACTB_G1] indirectly inhibits wts.
  l(2)gl inhibits aPKC.
  aPKC indirectly activates Rassf.
  Rassf inhibits hpo.
  hpo activates wts and mats by phosphorylation.
  app indirectly activates dachs.
  bsk indirectly inhibits wts.
  Mer binds kibra.
  Mer activates sav.
  kibra activates sav.
  The complex of yki + scalloped induces expression of 126904900 [CCNE], kibra, crb, wg and 126903015 [KRN].
  crb binds crb.
  jub inhibits sav and wts.
  l(2)gl indirectly inhibits yki.

[Genes]
  ds (126905593): protein dachsous [K16507]
  ft (126910536): cadherin-related tumor suppressor [K16669]
  app (126906183): palmitoyltransferase ZDHHC9 [K16675; EC 2.3.1.225]
  126910547: lipoma-preferred partner homolog [K16676]
  dachs (126903971): unconventional myosin-IXb isoform X1 [K16677]
  l(2)gl (126905327): LLGL scribble cell polarity complex component 2 isoform X1 [K06094]
  aPKC (126895164): atypical protein kinase C isoform X1 [K06069; EC 2.7.11.13]
  Rassf (126896874): ras association domain-containing protein 6 [K09851]
  mts (126896010): serine/threonine-protein phosphatase 2A catalytic subunit alpha isoform [K04382; EC 3.1.3.16]
  126895166: serine/threonine-protein phosphatase 2A 65 kDa regulatory subunit A alpha isoform-like isoform X1 [K03456]
  Pp2A-29B (126895830): serine/threonine-protein phosphatase 2A 65 kDa regulatory subunit A alpha isoform [K03456]
  tws (126901337): serine/threonine-protein phosphatase 2A 55 kDa regulatory subunit B beta isoform isoform X1 [K04354]
  bsk (126900827): stress-activated protein kinase JNK isoform X1 [K04440; EC 2.7.11.24]
  ed (126895460): hemicentin-2 isoform X1 [K16680]
  126893968: actin-5C [K05692]
  126903113: actin, muscle [K05692]
  126907999: actin-42A-like isoform X1 [K05692]
  crb (126900444): protein crumbs isoform X1 [K16681]
  baz (126899709): partitioning defective 3 homolog isoform X1 [K04237]
  par-6 (126908463): partitioning defective protein 6 [K06093]
  sdt (126896899): protein PALS1 isoform X1 [K06091]
  jub (126898922): LIM domain-containing protein jub isoform X1 [K16682]
  126901258: protein lap4-like isoform X1 [K16175]
  dlg1 (126906153): disks large 1 tumor suppressor protein isoform X1 [K12076]
  126910518: disks large homolog 1-like isoform X1 [K12076]
  Mer (126910386): merlin [K16684]
  kibra (126897234): protein kibra isoform X1 [K16685]
  hpo (126893957): serine/threonine-protein kinase 3 isoform X1 [K04412]
  sav (126907842): scaffold protein salvador isoform X1 [K16686]
  wts (126903218): serine/threonine-protein kinase Warts [K08791; EC 2.7.11.1]
  mats (126901214): MOB kinase activator-like 1 [K06685]
  yki (126897736): transcriptional coactivator YAP1-A [K16687]
  14-3-3zeta (126896198): 14-3-3 protein zeta isoform X1 [K16197]
  126899327: 14-3-3 protein zeta-like [K16197]
  14-3-3epsilon (126900427): 14-3-3 protein epsilon [K06630]
  Mad (126896602): protein mothers against dpp [K04676]
  126902453: protein mothers against dpp-like isoform X1 [K04676]
  scalloped (126897035): transcriptional enhancer factor TEF-1 isoform X1 [K09448]
  126898716: homeobox protein Meis1-like [K16672]
  126904900: G1/S-specific cyclin-E1 [K06626]
  wg (126897176): protein Wnt-1 [K03209]
  126903015: pro-neuregulin-3, membrane-bound isoform-like isoform X1 [K16691]
